NAD Metabolism in Sphingobium baderi DE 13
Subsystem of EMBL GEMs Sphingobium baderi DE 13, a genome-scale metabolic model of Sphingobium baderi DE 13. It holds 5 reactions and 2 genes.
The model file names no subsystems; reactions are grouped by the subsystem or pathway that their identifiers have in BiGG, VMH, KEGG or MetaCyc, so a group may be only a fragment of its pathway.

- ATP + Deamino-NAD+ + L-Glutamine + H2O => AMP + L-Glutamate + H+ + NAD+ + Diphosphate in the cytosol. Nicotinate-mononucleotide adenylyltransferase (EC 6.3.5.1), encoded by WP_062061881.1.
- H2O + NMN => Phosphate + N Ribosylnicotinamide C11H15N2O5 in the cytosol. Nicotinamide ribonucleotide phosphohydrolase (EC 3.1.3.5), encoded by WP_062067184.1.
- H+ + Nicotinate + Alpha-D-Ribose 1-phosphate => Phosphate + Nicotinate D-ribonucleoside in the cytosol. Nucleotide phosphatase (EC 2.4.2.1), no gene assigned.
- ATP + Nicotinate D-ribonucleoside => ADP + H+ + Nicotinate D-ribonucleotide in the cytosol. Nicotinate D-ribonucleotide synthase (ATP) (EC 2.7.1.173), encoded by WP_062067184.1.
- H2O + Nicotinate D-ribonucleotide => Phosphate + Nicotinate D-ribonucleoside in the cytosol. 5'-nucleotidase (EC 3.1.3.5), no gene assigned.